# Redox homeostasis > glutathione-based redox regulation > glutathione biosynthesis > gamma-glutamyl:cysteine ligase

Organism: Oryza brachyantha
Source: MapMan bin assignment (PLAZA 5.0)

Genes assigned to this bin (1):
- OB05G12060

Identifier: 10.3.1.1
Parent bin: Redox homeostasis > glutathione-based redox regulation > glutathione biosynthesis
